KBase model GCF_000024165.1: Ubiquinone and other terpenoid-quinone biosynthesis
Organism: Candidatus Accumulibacter phosphatis
15 reactions and 14 genes.
The model file names no subsystems; reactions are grouped by the subsystem or pathway that their identifiers have in BiGG, VMH, KEGG or MetaCyc, so a group may be only a fragment of its pathway.

1. L-Tyrosine:2-oxoglutarate aminotransferase, EC 2.6.1.1, 2.6.1.5, 2.6.1.57
   2-Oxoglutarate + L-Tyrosine <-> L-Glutamate + p-hydroxyphenylpyruvate  (cytosol)
   Genes: CAP2UW1_RS11650 or (CAP2UW1_RS14455 and CAP2UW1_RS20035)
   KEGG R00734

2. chorismate pyruvate-lyase (4-hydroxybenzoate-forming), EC 4.1.3.40
   Chorismate -> Pyruvate + 4-Hydroxybenzoate  (cytosol)
   Genes: CAP2UW1_RS01480
   KEGG R01302

3. solanesyl-diphosphate:4-hydroxybenzoate nonaprenyltransferase, EC 2.5.1.39
   4-Hydroxybenzoate + Solanesyl diphosphate <-> PPi + H+ + Nonaprenyl-4-hydroxybenzoate  (cytosol)
   Genes: CAP2UW1_RS17015
   KEGG R07273

4. all-trans-octaprenyl-diphosphate:4-hydroxybenzoate 3-octaprenyltransferase, EC 2.5.1.-, 2.5.1.39
   4-Hydroxybenzoate + Farnesylfarnesylgeraniol -> PPi + H+ + 3-Octaprenyl-4-hydroxybenzoate  (cytosol)
   Genes: CAP2UW1_RS17015
   KEGG R05615

5. 3-octaprenyl-4-hydroxybenzoate carboxy-lyase, EC 4.1.1.-
   H+ + 3-Octaprenyl-4-hydroxybenzoate -> CO2 + 2-Octaprenylphenol  (cytosol)
   Genes: CAP2UW1_RS20120
   KEGG R04986

6. rxn03394, EC 1.14.13.-
   NADPH + O2 + H+ + 2-Octaprenylphenol -> H2O + NADP + 2-Octaprenyl-6-hydroxyphenol  (cytosol)
   Genes: CAP2UW1_RS04920
   KEGG R04987

7. S-adenosyl-L-methionine:3-(all-trans-octaprenyl)benzene-1,2-diol 2-O-methyltransferase, EC 2.1.1.222
   S-Adenosyl-L-methionine + 2-Octaprenyl-6-hydroxyphenol <-> S-Adenosyl-homocysteine + H+ + 2-Octaprenyl-6-methoxyphenol  (cytosol)
   Genes: CAP2UW1_RS05410 and CAP2UW1_RS12935
   KEGG R04988

8. 3-demethylubiquinone-9 3-o-methyltransferase, EC 2.1.1.64
   S-Adenosyl-L-methionine + 2-Octaprenyl-3-methyl-5-hydroxy-6-methoxy-1,4-benzoquinone <-> S-Adenosyl-homocysteine + H+ + Ubiquinone-8  (cytosol)
   Genes: CAP2UW1_RS05410 and CAP2UW1_RS12935
   KEGG R05614

9. Chorismate hydroxymutase, EC 5.4.4.2, 5.4.99.6
   Chorismate <-> Isochorismate  (cytosol)
   Genes: CAP2UW1_RS23670 or CAP2UW1_RS23670
   KEGG R01717

10. (1R,6R)-6-hydroxy-2-succinylcyclohexa-2,4-diene-1-carboxylate hydrolyase (2-succinylbenzoate-forming), EC 4.2.1.113
   SHCHC -> H2O + Succinylbenzoate  (cytosol)
   Genes: CAP2UW1_RS15615
   KEGG R04031

11. O-Succinylbenzoate:CoA ligase (AMP-forming), EC 6.2.1.26
   ATP + CoA + Succinylbenzoate -> PPi + AMP + H+ + Succinylbenzoyl-CoA  (cytosol)
   Genes: CAP2UW1_RS09490
   KEGG R04030

12. O-Succinylbenzoyl-CoA 1,4-dihydroxy-2-naphthoate-lyase, EC 4.1.3.36
   Succinylbenzoyl-CoA -> CoA + 1-4-Dihydroxy-2-naphthoate  (cytosol)
   Genes: CAP2UW1_RS15610
   KEGG R04150

13. 4-(2-carboxyphenyl)-4-oxobutanoyl-CoA dehydratase (cyclizing), EC 4.1.3.36
   H+ + Succinylbenzoyl-CoA -> H2O + 1,4-Dihydroxy-2-naphthoyl-CoA  (cytosol)
   Genes: CAP2UW1_RS15610
   KEGG R07263

14. rxn03397_c0, EC 2.1.1.201
   S-Adenosyl-L-methionine + 2-Octaprenyl-6-methoxy-1,4-benzoquinone -> S-Adenosyl-homocysteine + H+ + 2-Octaprenyl-3-methyl-6-methoxy-1,4-benzoquinone  (cytosol)
   KEGG R04990

15. 2-Octaprenyl-3-methyl-6-methoxy-1,4-benzoquinone ,NADPH2:oxygen oxidoreductase, EC 1.14.13.-
   NADPH + O2 + H+ + 2-Octaprenyl-3-methyl-6-methoxy-1,4-benzoquinone -> H2O + NADP + 2-Octaprenyl-3-methyl-5-hydroxy-6-methoxy-1,4-benzoquinone  (cytosol)
   Genes: CAP2UW1_RS21385
   KEGG R06146